Protein lipoylation via endogenous pathway in Coprinellus micaceus

Class: Protein modification. Proteins placed by automatic annotation (unreviewed entries).

Sub-pathway: protein N(6)-(lipoyl)lysine from octanoyl-[acyl-carrier-protein]
Step 1 of 2: lipoyl(octanoyl) transferase (EC 2.3.1.181). Genes: FA13DRAFT_1619602 (A0A4Y7TZ18)
  octanoyl-[ACP] + L-lysyl-[protein] = N(6)-octanoyl-L-lysyl-[protein] + holo-[ACP] + H(+) [RHEA:17665]
Step 2 of 2: lipoyl synthase (EC 2.8.1.8). Genes: FA13DRAFT_1751688 (A0A4Y7TZK8)
  [[Fe-S] cluster scaffold protein carrying a second [4Fe-4S](2+) cluster] + N(6)-octanoyl-L-lysyl-[protein] + 2 oxidized [2Fe-2S]-[ferredoxin] + 2 S-adenosyl-L-methionine + 4 H(+) = [[Fe-S] cluster scaffold protein] + N(6)-[(R)-dihydrolipoyl]-L-lysyl-[protein] + 4 Fe(3+) + 2 hydrogen sulfide + 2 5'-deoxyadenosine + 2 L-methionine + 2 reduced [2Fe-2S]-[ferredoxin] [RHEA:16585]
